Regulon: LOC101503180 targets
Species: Cicer arietinum
Database: PlantRegMap
Product: B3 domain-containing transcription factor ABI3
Method: promoter scan with the factor's binding motif, no further support

Genes with the motif in their promoter (391):
LOC101504693, LOC105852229, LOC101497713, LOC101496807, LOC101493602, LOC101510722, LOC101504658, LOC101505871, LOC101491813, LOC101497185, LOC105852941, LOC101511516, LOC101511946, LOC101502402, LOC105852938, LOC105852301, LOC105851368, LOC101513623, LOC101500299, LOC101513561, LOC101499510, LOC101489039, LOC101495925, LOC101491166, LOC101491556,
LOC105852928, LOC101496626, LOC101511968, LOC101505263, LOC101495663, LOC101497426, LOC101509412, LOC101499355, LOC101494236, LOC101510534, LOC101496659, LOC101495393, LOC101512615, LOC101500698, LOC105851561, LOC105852876, LOC101490520, LOC101488502, LOC101509987, LOC101502191, TRNAR-UCU, LOC101507440, LOC101489317, LOC101507610, LOC101501152,
LOC101496660, LOC101514640, LOC101491646, LOC101507570, TRNAK-UUU, LOC101504844, LOC101513086, LOC101511337, LOC101499857, LOC101505501, TRNAK-CUU, LOC101497538, LOC101500519, LOC101493855, LOC101510965, LOC101510408, LOC105853126, LOC101509203, LOC101497257, LOC101509739, LOC101505524, LOC101501569, LOC101488930, LOC101513347, LOC101498213,
LOC101498014, LOC101491614, LOC101492375, LOC101513087, LOC101506246, LOC101508249, LOC101492785, LOC101497479, LOC101498576, LOC105852073, LOC101514150, LOC101494472, LOC101494268, LOC101495646, LOC101488761, LOC101509803, LOC105852049, LOC101497248, LOC101509781, LOC101509608, LOC101493879, LOC101492919, LOC101514822, LOC101490594, LOC101495823,
LOC101490202, LOC101507920, TRNAV-AAC, LOC101500765, LOC105851974, LOC105851492, LOC101489064, LOC101498871, LOC101509423, LOC101501032, LOC101496039, trnS-UGA, LOC101507744, LOC101514182, LOC101500835, LOC101508000, LOC105852126, LOC101507672, LOC105852648, LOC101496209, LOC101506999, LOC101501958, LOC101500737, LOC101497168, LOC101508443,
LOC105851948, LOC101497327, LOC101501414, LOC101501318, LOC101501223, LOC101488509, LOC101499315, LOC101501813, LOC101502074, LOC101514408, LOC101492045, LOC101512911, LOC101497791, LOC101512664, LOC101489690, LOC101500548, LOC101495032, LOC101506054, LOC101507267, LOC101493536, LOC101508585, LOC101511145, LOC101512448, LOC101510818, LOC105852921,
LOC101493974, LOC101512713, LOC101512864, LOC101504743, LOC101509683, LOC101492444, LOC105851767, LOC101514324, LOC101512774, LOC101493384, LOC101491300, LOC101498779, LOC101499630, LOC101513443, LOC101508865, LOC101492040, LOC101495450, LOC101490917, LOC101497073, LOC101512894, LOC101510487, LOC101514689, LOC101501965, LOC105851768, LOC101509670,
LOC101505006, LOC105852845, LOC101514448, LOC101514914, LOC101510097, LOC101501298, LOC101492038, LOC101495707, LOC101501764, LOC101490558, LOC101505258, LOC101508733, LOC101501074, LOC101503503, LOC101498026, LOC101494996, LOC101509107, LOC101509411, LOC101513710, LOC101500507, LOC101508619, LOC101503519, LOC101503044, LOC101509592, LOC101500585,
LOC101503537, LOC101500246, LOC101504662, LOC101502654, LOC101501270, LOC101504008, LOC101496036, LOC101492973, LOC101498782, LOC101500755, LOC101505536, LOC105852536, LOC101504322, LOC105851505, LOC101512988, LOC101505899, LOC101513715, LOC101488803, LOC101500295, LOC101511677, LOC101496570, LOC101513728, LOC101488427, LOC105852223, LOC101499325,
LOC101504468, LOC101500563, LOC105852056, LOC101491615, LOC101499830, UGT78K4, LOC101500583, LOC101510624, LOC101512356, LOC101510423, LOC101510145, LOC101489021, LOC101499414, LOC101507211, LOC101513147, LOC101498840, LOC101489928, LOC101515180, LOC101508589, LOC101500741, LOC101510290, LOC101497851, LOC101502100, LOC101501829, LOC101507795,
LOC101507411, LOC101493897, LOC105852252, LOC101498800, LOC101506502, TRNAA-UGC, LOC101506245, LOC101500008, LOC101490621, LOC101502162, LOC101493260, LOC101489025, LOC101513152, LOC101514869, LOC101492347, LOC101512226, trnW-CCA, LOC101488443, LOC101488983, LOC101488856, LOC101490638, LOC101505229, LOC101489042, LOC101496070, LOC105852724,
psbZ, LOC101496186, LOC101514973, LOC101511192, LOC101510470, LOC101499571, LOC101500002, LOC101497983, LOC101505938, LOC101504093, LOC101508721, LOC105851759, LOC101501944, LOC101492546, LOC101490820, LOC101505941, LOC101514030, LOC101495001, LOC101512956, LOC101503337, LOC101505060, LOC105851511, LOC101507986, LOC101512216, LOC101490927,
LOC101490206, LOC101514125, LOC101489370, LOC101500895, LOC101508305, LOC101501478, LOC101500600, LOC101505474, LOC101504793, LOC101514009, LOC101491218, LOC101503075, LOC101500538, LOC105853136, LOC105852520, LOC101491763, LOC101499490, LOC101510341, LOC101498037, LOC105852593, LOC101497736, LOC101489695, LOC101509487, LOC101494174, LOC105851264,
LOC101505118, LOC101492892, LOC101497769, LOC101513768, LOC101512156, LOC101501781, LOC101488875, LOC105853043, LOC101504828, LOC101507738, LOC101495857, LOC101492457, LOC101491285, LOC101498543, LOC101490943, LOC101494820, LOC101491700, LOC101513608, LOC101492526, LOC101500101, LOC101500117, LOC101502543, LOC101512134, LOC101494024, LOC101506833,
LOC101513960, LOC101493747, LOC101495938, LOC101502106, LOC101505326, LOC101497576, TRNAG-UCC, LOC101497555, LOC101511561, LOC101497867, LOC101511276, LOC101500998, LOC101512759, LOC101515150, LOC101496576, LOC101489320, LOC101494579, LOC101502012, LOC101511549, LOC101501480, LOC101512608, LOC101500853, LOC101504685, LOC101515276, LOC105851458,
LOC105852508, TRNAV-UAC, LOC101497941, LOC101501914, LOC101513421, LOC101511916, LOC101507754, LOC101491429, LOC101504475, LOC101491593, LOC101507601, LOC101507465, LOC101499894, LOC101506298, LOC101495631, LOC101491079
